# FGF10
Organism: Sus scrofa

Receptors in cell-cell communication lists:
FGFR1: listed by ConnectomeDB2025; inferred from the human pair; PMID 16597617
FGFR2: listed by ConnectomeDB2025; inferred from the human pair; PMID 12591959, 16597617, 9582367
FGFRL1: listed by ConnectomeDB2025; inferred from the human pair; PMID 19920134